EMBL GEMs Dickeya solani IPO 2222: Exchange and demand reactions
Organism: Dickeya solani IPO 2222
287 reactions.

Boundary reactions, extracellular space, both ways: (R)-Propane-1,2-diol; (S)-Propane-1,2-diol; D-Glucose; H2O; 1,4-alpha-D-glucan; 2',3'-Cyclic AMP; 2',3'-Cyclic CMP; 2',3'-Cyclic GMP; 2',3'-Cyclic UMP; H+; 2 Hydroxymethyl phenol; 2-Phosphoglycolate; D-Glycerate 2-phosphate; 3,4-Dihydroxyphenylacetaldehyde; L-Leucine; 3'-AMP; 3'-cmp; 3'-GMP; 3 Hydroxyphenylacetic acid; 3-Hydroxypropanoate; L-alanine-D-glutamate-meso-2,6-diaminoheptanedioate; 3-Phospho-D-glycerate; 3'-UMP; 4-Hydroxyphenylacetaldehyde; L-Alanine; 4-Hydroxy-L-threonine; Chloride; L-alanine-D-glutamate-meso-2,6-diaminoheptanedioate-D-alanine; L-Arabinose; 4-Aminobutanoate; Acetoacetate; Acetaldehyde; N-Acetyl-D-galactosamine 1-phosphate; N-Acetyl-D-glucosamine 1-phosphate; N-Acetyl-D-glucosamine; Acetate; Choline; N-Acetyl-D-mannosamine; 4-Amino-4-deoxy-L-arabinose modified core oligosaccharide lipid A; Cis-Aconitate; Phosphate; O-Acetyl-L-serine; Adenosine; Inosine; Ammonium; Adenine; Agmatine; 2-Oxoglutarate; L-Malate; D-Alanyl-D-alanine; L-Asparagine; L-Cysteine; D-Alanine; L-Glutamine; Glycine; L-Serine; L-Threonine; L-Arginine; Allantoin; AMP; Cys-Gly; Maltose; N-Acetyl-D-glucosamine(anhydrous)N-Acetylmuramic acid; D Arabinose; Fe3+; Arbutin; L-Lysine; Ornithine; L-Aspartate; L-Phenylalanine; Arsenite; Arsenate; Potassium; L-Proline; Beta-Alanine; Cellobiose; Methanol; Alpha Methyl D glucoside; Beta Methylglucoside; Butanesulfonate; Butyrate (n-C4:0); Calcium; N,N'-diacetylchitobiose; Citrate; Magnesium; Mn2+; Co2+; Zinc; Succinate; Formate; Cold adapted KDO(2)-lipid (A); CMP; CO2; Core oligosaccharide lipid A; Core oligosaccharide lipid A diphosphate; L-Carnitine; Cytosine; Cu2+; Cu+; Hydrogen cyanide; Cyanate; O2; D-Cysteine; L-Glutamate; Cytidine; Diacetyl; Deoxyadenosine; Deoxyinosine; DAMP; Decanoate (n-C10:0); DCMP; Deoxycytidine; Dodecanoate (n-C12:0); 2-Dehydro-3-deoxy-D-gluconate; DGMP; Deoxyguanosine; Dihydroxyacetone; DIMP; D-Lactate; Dimethyl sulfide; Dimethyl sulfoxide; Dopamine; Deoxyribose; D-Serine; DTMP; DUMP; Deoxyuridine; 1-deoxy-D-xylulose; (enterobacterial common antigen)x4 core oligosaccharide lipid A; Phosphoethanolamine KDO(2)-lipid (A); D-Galacturonate; Hexadecanoate (n-C16:0); Hexadecenoate (n-C16:1); Octadecanoate (n-C18:0); Octadecenoate (n-C18:1); Tetradecanoate (n-C14:0); Ethanolamine; Ethanesulfonate; Ethanol; H2; D-Fructose 6-phosphate; Formaldehyde; Fe2+; Fe(III)dicitrate; Enterochelin; Fe-enterobactin; Formamide; D-Fructose; Fumarate; D-Glucose 1-phosphate.

Boundary reactions, extracellular space, both ways: Sn-Glycero-3-phosphocholine; Sn-Glycero-3-phosphoethanolamine; Glycerophosphoglycerol; Sn-Glycero-3-phospho-1-inositol; Glycerophosphoserine; D-Glucose 6-phosphate; Alpha-D-Galactose 1-phosphate; D-Galactose; Beta D-Galactose; L-Galactonate; D-Galactonate; D-Galactarate; Galactitol; D-Glucosamine 6-phosphate; D-Glucosamine; GDP; Reduced glutathione; D-Gluconate; D-Glucarate; D-Glucuronate 1-phosphate; D-Glucuronate; Glycerol 3-phosphate; D-Glyceraldehyde; Glycine betaine; Glycerol 2-phosphate; (R)-Glycerate; Glycolate; Glycerol; GMP; Guanosine; Hydrogen peroxide; GTP; Guanine; Hydrogen sulfide; L-Histidine; L-Homoserine; 4-Hydroxyphenylacetate; Hydroquinone; Hypoxanthine; Hexanoate (n-C6:0); Taurine; Isocitrate; L-Isoleucine; IMP; Indole; Myo-Inositol; Isethionic acid; Isethionate; KDO(2)-lipid IV(A); Lactose; KDO(2)-lipid (A); Hepta-acylated core oligosaccharide lipid A (E. coli); Hepta-acylated KDO(2)-lipid (A); Lipoate; L-Lactate; L-Lyxose; D-Malate; Maltoheptaose; D-Mannose 6-phosphate; D-Mannose; Melibiose; L-Methionine; D-Mannitol; Molybdate; Methanesulfonate; Nitrous oxide; Nicotinate; NMN; Nitrite; UMP; N Ribosylnicotinamide C11H15N2O5; Nitrate; Nitric oxide; Uridine; Oxaloacetate; Octanoate (n-C8:0); Orotate; Phenylacetaldehyde; Phenylacetic acid; (R)-Pantothenate; Propanal; Propionate (n-C3:0); Phenylpropanoate; Phosphonate; L-Prolinylglycine; Putrescine; Pyridoxamine; Pyruvate; Quinate; UDPglucose; Sulfate; L-Tryptophan; L-Tyrosine; L-Valine; Raffinose; Spermidine; Thiocyanate; UDPgalactose; Urea; D-Ribose; L-Rhamnose; Salmochelin-S4-Fe-III; Salmochelin-S4; Salicin; D-Sorbitol; Shikimate; Sulfite; Sulfur; Sucrose; Sulfoacetate; D-tartrate; Tetrathionate; Thiamin; Thymidine; Trimethylamine; Trimethylamine N-oxide; Trehalose; Thiosulfate; Tetradecenoate (n-C14:1); Tyramine; UDP-N-acetyl-D-glucosamine; UDP-N-acetyl-D-galactosamine; UDP-D-glucuronate; Uracil; Xanthine; Xanthosine 5'-phosphate; Xanthosine; D-Xylose.

Boundary reactions, cytosol, leaves the system: 2-Octaprenyl-6-hydroxyphenol; P-Cresol; 4-Hydroxy-benzyl alcohol; 5'-deoxyribose; Bis-molybdopterin guanine dinucleotide; Heme O; 4-hydroxy-5-methyl-3(2H)-furanone; Lipoate (protein bound); Siroheme.